MapMan bin: Secondary metabolism > phenolics > flavonoid biosynthesis > dihydroflavonols > flavonoid 3',5'-hydroxylase
Species: Solanum tuberosum
Database: MapMan bin assignment (PLAZA 5.0)
Identifier: 9.2.2.5.2
Parent bin: Secondary metabolism > phenolics > flavonoid biosynthesis > dihydroflavonols

Genes assigned to this bin (1):
- F3'5'H (flavonoid 3',5'-hydroxylase)
